Organism: Clostridium acetobutylicum ATCC 824. Proteins placed by automatic annotation (unreviewed entries).

Member: ribonucleoside-diphosphate reductase (EC 1.17.4.1). Genes: nrdA (CA_C3277, Q97E39), nrdB (CA_C3276, Q97E40)
  a 2'-deoxyribonucleoside 5'-diphosphate + [thioredoxin]-disulfide + H2O = a ribonucleoside 5'-diphosphate + [thioredoxin]-dithiol [RHEA:23252]

Pathway: DNA replication (genetic information processing) in Clostridium acetobutylicum ATCC 824.
